Organism: Oceanobacillus chungangensis. Proteins placed by automatic annotation (unreviewed entries).

Member: tRNA (guanine(46)-N(7))-methyltransferase (EC 2.1.1.33). Genes: trmB (CWR45_15550, A0A3D8PIJ4)
  guanosine(46) in tRNA + S-adenosyl-L-methionine = N(7)-methylguanosine(46) in tRNA + S-adenosyl-L-homocysteine [RHEA:42708]

Pathway: N(7)-methylguanine-tRNA biosynthesis (trna modification) in Oceanobacillus chungangensis.
